Organism: Homo sapiens
Evidence: text mining, prediction, high-throughput screens or automatic expansion of pathway diagrams; not curated as such by hand

Text-mined or predicted regulation:
1. Transcription factors without a cited paper, each regulates transcription of [this gene product]: CTCF, E2F1, FOXA1, GATA2, GATA3, HNF4A, STAT1, TFAP2C [PAZAR, DoRothEA confidence D]; EGR1 [ENCODE-distal, PAZAR, DoRothEA confidence D]; EP300, HDAC2, MAX, TAF1, TBP [ENCODE-distal]

Target: GPR37
Identifier: O15354
Protein name: Prosaposin receptor GPR37